# L484_019232 targets

Organism: Morus notabilis
Source: PlantRegMap
Method: promoter motif matches that lie in conserved elements or pass the FunTFBS conservation filter

Targets with a functional binding site (FunTFBS) (10):
hypothetical, L484_003254, L484_005914, L484_008004, L484_005800, L484_003681, L484_007942, L484_012709, L484_006727, L484_027734

Targets with a motif in a conserved element (101):
Flap, L484_000706, L484_000982, L484_001066, L484_001662, L484_001665, L484_001720, L484_002114, L484_002161, L484_002583, L484_002942, L484_003197, L484_003467, L484_004716, L484_005307, L484_005677, L484_005729, L484_005767, L484_005769, L484_005908, L484_006025, L484_006455, L484_006888, L484_007253, L484_007452,
L484_007592, L484_007737, L484_007980, L484_009632, L484_009667, L484_009831, L484_009950, L484_010025, L484_010313, L484_010357, L484_010647, L484_010795, L484_011795, L484_011857, L484_012170, L484_012521, L484_013195, L484_013497, L484_013499, L484_013682, L484_013827, L484_014181, L484_014193, L484_014327, L484_014960,
L484_015037, L484_015227, L484_015289, L484_015839, L484_015840, L484_016221, L484_016224, L484_016263, L484_016615, L484_016668, L484_017459, L484_017538, L484_017554, L484_017678, L484_017849, L484_017888, L484_017980, L484_018026, L484_018033, L484_018034, L484_018126, L484_018402, L484_018458, L484_018904, L484_019255,
L484_019278, L484_019577, L484_019837, L484_020131, L484_020276, L484_020418, L484_020420, L484_020507, L484_021585, L484_022312, L484_022478, L484_022779, L484_023102, L484_023373, L484_023590, L484_023655, L484_024220, L484_024250, L484_024339, L484_024340, L484_024651, L484_025195, L484_025196, L484_026550, L484_026973,
L484_027466
